Organism: Trypanosoma equiperdum. Proteins placed by automatic annotation (unreviewed entries).

Sub-pathway: isopentenyl diphosphate from (R)-mevalonate
Step 1 of 3: mevalonate kinase (EC 2.7.1.36). Genes: TEOVI_000326100 (A0A1G4IHG0)
  (R)-mevalonate + ATP = (R)-5-phosphomevalonate + ADP + H(+) [RHEA:17065]

Not placed at a step:
Other members. Genes: TEOVI_000598900 (A0A1G4I7Q3)

Pathway: isopentenyl diphosphate biosynthesis via mevalonate pathway (isoprenoid biosynthesis) in Trypanosoma equiperdum.
